# Protein modification > phosphorylation > TKL protein kinase superfamily > RLCK-VIII receptor-like protein kinase families

Organism: Carica papaya
Source: MapMan bin assignment (PLAZA 5.0)

Protein modification > phosphorylation > TKL protein kinase superfamily > RLCK-VIII receptor-like protein kinase families > receptor-like protein kinase (RLCK-VIII) (2):
- Cpa.g.sc146.31
- Cpa.g.sc519.5

Protein modification > phosphorylation > TKL protein kinase superfamily > RLCK-VIII receptor-like protein kinase families > receptor-like protein kinase (RLCK-VIII-sis) (1):
- Cpa.g.sc65.8

Identifier: 18.4.1.38
Parent bin: Protein modification > phosphorylation > TKL protein kinase superfamily
Child terms with annotated genes: Protein modification > phosphorylation > TKL protein kinase superfamily > RLCK-VIII receptor-like protein kinase families > receptor-like protein kinase (RLCK-VIII) (2); Protein modification > phosphorylation > TKL protein kinase superfamily > RLCK-VIII receptor-like protein kinase families > receptor-like protein kinase (RLCK-VIII-sis) (1)
